Nucleotide Salvage Pathway in Pseudoalteromonas rubra SCSIO 6842
Subsystem of EMBL GEMs Pseudoalteromonas rubra SCSIO 6842, a genome-scale metabolic model of Pseudoalteromonas rubra SCSIO 6842. It holds 115 reactions and 68 genes.
The model file names no subsystems; reactions are grouped by the subsystem or pathway that their identifiers have in BiGG, VMH, KEGG or MetaCyc, so a group may be only a fragment of its pathway.

reaction | equation | compartment | EC | gene rule | PMID
2',3'-cyclic-nucleotide phosphodiesterase (UMP) (periplasm) | 2',3'-Cyclic UMP + H2O => 3'-UMP + H+ | periplasm | 3.1.4.16 | WP_082668918.1 | -
3'-nucleotidase (UMP) (periplasm) | 3'-UMP + H2O => Phosphate + Uridine | periplasm | 3.1.3.6 | WP_082668918.1 | -
2',3'-cyclic-nucleotide phosphodiesterase (CMP) (periplasm) | 2',3'-Cyclic CMP + H2O => 3'-cmp + H+ | periplasm | 3.1.4.16 | WP_082668918.1 | -
3'-nucleotidase (CMP) (periplasm) | 3'-cmp + H2O => Cytidine + Phosphate | periplasm | 3.1.3.6 | WP_082668918.1 | -
2',3'-cyclic-nucleotide phosphodiesterase (AMP) (periplasm) | 2',3'-Cyclic AMP + H2O => 3'-AMP + H+ | periplasm | 3.1.4.16 | WP_082668918.1 | -
3'-nucleotidase (AMP) (periplasm) | 3'-AMP + H2O => Adenosine + Phosphate | periplasm | 3.1.3.6 | WP_082668918.1 | -
2',3'-cyclic-nucleotide phosphodiesterase (GMP) (periplasm) | 2',3'-Cyclic GMP + H2O => 3'-GMP + H+ | periplasm | 3.1.4.16 | WP_082668918.1 | -
3'-nucleotidase (GMP) (periplasm) | 3'-GMP + H2O => Guanosine + Phosphate | periplasm | 3.1.3.6 | WP_082668918.1 | -
Adenylate kinase | AMP + ATP <=> 2 ADP | cytosol | 2.7.4.3 | WP_058795179.1 | -
Adentylate kinase (GTP) | AMP + GTP <=> ADP + GDP | cytosol | 2.7.4.4 | WP_058795179.1 | -
Adenylate cyclase | ATP => CAMP + Diphosphate | cytosol | 4.6.1.1 | WP_058797643.1 or WP_058798241.1 | -
3',5'-cyclic-nucleotide phosphodiesterase | CAMP + H2O => AMP + H+ | cytosol | 3.1.4.53 | WP_058795675.1 or WP_082669001.1 or WP_082669050.1 | -
Ap4A synthetase | 2 ATP + H+ => P1,P4-Bis(5'-adenosyl) tetraphosphate + Diphosphate | cytosol | 2.7.7 | WP_058796142.1 | -
Ap4A hydrolase | P1,P4-Bis(5'-adenosyl) tetraphosphate + H2O => 2 ADP + 2 H+ | cytosol | 3.6.1.41 | WP_058796015.1 | -
ATP amine hydrolysis (spontaneous) | ATP + H+ + H2O => ITP + Ammonium | cytosol | 3.5.4.18 | none (spontaneous) | -
Adentylate kinase (ITP) | AMP + ITP <=> ADP + IDP | cytosol | - | WP_058795179.1 | -
Nucleoside-triphosphatase (ITP) | H2O + ITP => H+ + IDP + Phosphate | cytosol | 3.6.1.5 | yjjX [WP_010383704_1] or WP_058796943.1 | -
Nucleoside triphosphate pyrophosphorylase (itp) | H2O + ITP => H+ + IMP + Diphosphate | cytosol | 3.6.1.8 | WP_058797251.1 | -
5'-nucleotidase (IMP) | H2O + IMP => Inosine + Phosphate | cytosol | 3.1.3.5 | WP_058796356.1 or WP_058798411.1 | -
Insosine kinase | ATP + Inosine => ADP + H+ + IMP | cytosol | 2.7.1.73 | PRUB_RS02010 [WP_010383041_1] | -
Purine-nucleoside phosphorylase (Inosine) | Inosine + Phosphate <=> Hypoxanthine + Alpha-D-Ribose 1-phosphate | cytosol | 2.4.2.15 | WP_049865738.1 | -
Hypoxanthine dehydrogenase | H2O + Hypoxanthine + NAD+ => H+ + NADH + Xanthine | cytosol | 1.17.1.4 | WP_058797844.1 or WP_058797852.1 | -
Purine-nucleoside phosphorylase (Xanthosine) | Phosphate + Xanthosine <=> Alpha-D-Ribose 1-phosphate + Xanthine | cytosol | 2.4.2.1 | WP_049865738.1 | -
Purine-nucleoside phosphorylase (Adenosine) | Adenosine + Phosphate <=> Adenine + Alpha-D-Ribose 1-phosphate | cytosol | 2.4.2.1 | WP_049865738.1 | -
Adenine phosphoribosyltransferase | Adenine + 5-Phospho-alpha-D-ribose 1-diphosphate => AMP + Diphosphate | cytosol | 2.4.2.8 | WP_058795718.1 or WP_058796593.1 | -
Purine-nucleoside phosphorylase (Deoxyadenosine) | Deoxyadenosine + Phosphate <=> 2-Deoxy-D-ribose 1-phosphate + Adenine | cytosol | 2.4.2.1 | WP_049865738.1 | -
Deoxyuridine phosphorylase | Deoxyuridine + Phosphate <=> 2-Deoxy-D-ribose 1-phosphate + Uracil | cytosol | 2.4.2.4 | WP_049865738.1 | -
Purine-nucleoside phosphorylase (Deoxyguanosine) | Deoxyguanosine + Phosphate <=> 2-Deoxy-D-ribose 1-phosphate + Guanine | cytosol | 2.4.2.4 | WP_049865738.1 | -
Purine-nucleoside phosphorylase (Deoxyinosine) | Deoxyinosine + Phosphate <=> 2-Deoxy-D-ribose 1-phosphate + Hypoxanthine | cytosol | 2.4.2.4 | WP_049865738.1 | -
Hypoxanthine phosphoribosyltransferase (Hypoxanthine) | Hypoxanthine + 5-Phospho-alpha-D-ribose 1-diphosphate => IMP + Diphosphate | cytosol | 2.4.2.8 | PRUB_RS02000 [WP_010383043_1] | -
Guanine deaminase | Guanine + H+ + H2O => Ammonium + Xanthine | cytosol | 3.5.4.3 | WP_058796663.1 | -
Xanthine dehydrogenase | H2O + NAD+ + Xanthine => H+ + NADH + Urate | cytosol | 1.17.1.4 | WP_058797844.1 or WP_058797852.1 | -
Xanthine phosphoribosyltransferase | 5-Phospho-alpha-D-ribose 1-diphosphate + Xanthine => Diphosphate + Xanthosine 5'-phosphate | cytosol | 2.4.2.8 | PRUB_RS02000 [WP_010383043_1] | -
5'-nucleotidase (XMP) | H2O + Xanthosine 5'-phosphate => Phosphate + Xanthosine | cytosol | 3.1.3.5 | WP_058796356.1 or WP_058798411.1 or WP_082668918.1 | -
Guanine phosphoribosyltransferase | Guanine + 5-Phospho-alpha-D-ribose 1-diphosphate => GMP + Diphosphate | cytosol | 2.4.2.8 | PRUB_RS02000 [WP_010383043_1] or WP_058796593.1 | -
Guanylate kinase (GMP:ATP) | ATP + GMP <=> ADP + GDP | cytosol | 2.7.4.8 | WP_058796411.1 | -
5'-nucleotidase (GMP) | GMP + H2O => Guanosine + Phosphate | cytosol | 3.1.3.5 | WP_058796356.1 or WP_058798411.1 or WP_082668918.1 | -
Guanosine kinase | ATP + Guanosine => ADP + GMP + H+ | cytosol | 2.7.1.73 | PRUB_RS02010 [WP_010383041_1] | -
Purine-nucleoside phosphorylase (Guanosine) | Guanosine + Phosphate <=> Guanine + Alpha-D-Ribose 1-phosphate | cytosol | 2.4.2.15 | WP_049865738.1 | -
Pyrimidine-nucleoside phosphorylase (uracil) | Phosphate + Uridine <=> Alpha-D-Ribose 1-phosphate + Uracil | cytosol | 2.4.2.3 | WP_058798400.1 | -
Uracil phosphoribosyltransferase | 5-Phospho-alpha-D-ribose 1-diphosphate + Uracil => Diphosphate + UMP | cytosol | 2.4.2.9 | upp [WP_010383109_1] or WP_058797516.1 | -
5'-nucleotidase (UMP) | H2O + UMP => Phosphate + Uridine | cytosol | 3.1.3.5 | WP_058796356.1 or WP_058796522.1 or WP_058798411.1 or WP_082668918.1 | -
Uridine kinase (GTP:Uridine) | GTP + Uridine => GDP + H+ + UMP | cytosol | 2.7.1.48 | WP_049865267.1 | -
UMP kinase | ATP + UMP <=> ADP + UDP | cytosol | 2.7.4.4 | pyrH [WP_010385750_1] or WP_058795486.1 | -
Cytosine deaminase | Cytosine + H+ + H2O => Ammonium + Uracil | cytosol | 3.5.4.1 | WP_058795482.1 or WP_058797280.1 | -
Cytidylate kinase (CMP) | ATP + CMP <=> ADP + CDP | cytosol | 2.7.4.25 | WP_058795486.1 | -
Nucleoside-diphosphate kinase (ATP:CDP) | ATP + CDP <=> ADP + CTP | cytosol | 2.7.4.6 | WP_058795179.1 or WP_058796320.1 | -
Nucleoside-triphosphatase (CTP) | CTP + H2O => CDP + H+ + Phosphate | cytosol | 3.6.1.5 | WP_058796943.1 | -
Ribonucleoside-diphosphate reductase (CDP) | CDP + Reduced thioredoxin => DCDP + H2O + Oxidized thioredoxin | cytosol | 1.17.4.1 | trxA [WP_010387092_1] or (WP_058795492.1 and WP_058795493.1) or (trxA [WP_010387092_1] and WP_058795492.1 and WP_058795493.1) | -
Cytidylate kinase (dCMP) | ATP + DCMP <=> ADP + DCDP | cytosol | 2.7.4.25 | WP_058795486.1 | -
Nucleoside-diphosphate kinase (ATP:dCDP) | ATP + DCDP <=> ADP + DCTP | cytosol | 2.7.4.6 | WP_058795179.1 or WP_058796320.1 | -
DCTP deaminase | DCTP + H+ + H2O => DUTP + Ammonium | cytosol | 3.5.4.13 | dcd [WP_010381646_1] | -
Nucleoside-diphosphate kinase (ATP:dUDP) | ATP + DUDP <=> ADP + DUTP | cytosol | 2.7.4.6 | WP_058795179.1 or WP_058796320.1 | -
Nucleoside triphosphate pyrophosphorylase (dctp) | DCTP + H2O => DCMP + H+ + Diphosphate | cytosol | 3.6.1.65 | WP_058797462.1 | -
5'-nucleotidase (dCMP) | DCMP + H2O => Deoxycytidine + Phosphate | cytosol | 3.1.3.89 | WP_058796356.1 or WP_058798411.1 or WP_082668918.1 | -
Deoxycytidine deaminase | Deoxycytidine + H+ + H2O => Deoxyuridine + Ammonium | cytosol | 3.5.4.5 | WP_058798399.1 | -
Deoxyuridine kinase (ATP:Deoxyuridine) | ATP + Deoxyuridine => ADP + DUMP + H+ | cytosol | 2.7.1.21 | PRUB_RS25395 [WP_010380985_1] | -
5'-nucleotidase (dUMP) | DUMP + H2O => Deoxyuridine + Phosphate | cytosol | 3.1.3.89 | WP_058796356.1 or WP_058796522.1 or WP_058798411.1 or WP_082668918.1 | -
Thymidylate synthase | DUMP + 5,10-Methylenetetrahydrofolate => 7,8-Dihydrofolate + DTMP | cytosol | 2.1.1.45 | WP_058795499.1 or WP_058797468.1 | -
DTMP kinase | ATP + DTMP <=> ADP + DTDP | cytosol | 2.7.4.9 | WP_058795684.1 | -
Nucleoside-diphosphate kinase (ATP:dTDP) | ATP + DTDP <=> ADP + DTTP | cytosol | 2.7.4.6 | WP_058795179.1 or WP_058796320.1 | -
Nucleoside triphosphate pyrophosphorylase (dttp) | DTTP + H2O => DTMP + H+ + Diphosphate | cytosol | 3.6.1.19 | WP_058797462.1 | -
5'-nucleotidase (dTMP) | DTMP + H2O => Phosphate + Thymidine | cytosol | 3.1.3.89 | WP_058796356.1 or WP_058796522.1 or WP_058798411.1 or WP_082668918.1 | -
Thymidine kinase (ATP:thymidine) | ATP + Thymidine => ADP + DTMP + H+ | cytosol | 2.7.1.21 | PRUB_RS25395 [WP_010380985_1] | -
Uridylate kinase (dUMP) | ATP + DUMP <=> ADP + DUDP | cytosol | 2.7.4.9 | pyrH [WP_010385750_1] or WP_058795684.1 | -
Nucleoside triphosphate pyrophosphorylase (ctp) | CTP + H2O => CMP + H+ + Diphosphate | cytosol | 3.6.1.8 | WP_058797462.1 | -
Diguanylate cyclase | 2 GTP => 2 Diphosphate + Cyclic diguanosine monophosphate | cytosol | - | WP_058795054.1 or WP_058795866.1 or WP_058795920.1 or WP_058796403.1 or WP_058796492.1 or WP_058796493.1 or WP_058796550.1 or WP_058796680.1 or WP_058797163.1 or WP_058797181.1 or WP_058797635.1 or WP_058797812.1 or WP_058798106.1 or WP_058798269.1 or WP_058798629.1 or WP_058798744.1 or WP_058798972.1 or WP_082668987.1 | -
GTP amine hydrolysis (spontaneous) | GTP + H+ + H2O => Ammonium + XTP | cytosol | - | none (spontaneous) | -
Nucleoside triphosphate pyrophosphorylase (xtp) | H2O + XTP => H+ + Diphosphate + Xanthosine 5'-phosphate | cytosol | 3.6.1.66 | WP_058797251.1 | -
Guanylate cyclase | GTP => 3',5'-Cyclic GMP + Diphosphate | cytosol | 4.6.1.2 | WP_058797643.1 or WP_058798241.1 | -
3',5'-cyclic-nucleotide phosphodiesterase | 3',5'-Cyclic GMP + H2O => GMP + H+ | cytosol | 3.1.4.35 | WP_058795675.1 or WP_082669001.1 or WP_082669050.1 | -
Linear diguanylate phosphodiesterase | H2O + 5-Phosphoguanylyl(3->5)guanosine => 2 GMP + H+ | cytosol | - | - | -
Nucleoside-diphosphate kinase (ATP:GDP) | ATP + GDP <=> ADP + GTP | cytosol | 2.7.4.6 | WP_058795179.1 or WP_058796320.1 | -
Nucleoside-diphosphate kinase (ATP:UDP) | ATP + UDP <=> ADP + UTP | cytosol | 2.7.4.6 | WP_058795179.1 or WP_058796320.1 | -
Nucleoside triphosphate pyrophosphorylase (utp) | H2O + UTP => H+ + Diphosphate + UMP | cytosol | 3.6.1.8 | WP_058797462.1 | -
Nicotinate-nucleotide adenylyltransferase | ATP + H+ + Nicotinate D-ribonucleotide <=> Deamino-NAD+ + Diphosphate | cytosol | 2.7.7.18 | WP_058796029.1 | -
5'-nucleotidase (XMP) | H2O + Xanthosine 5'-phosphate => Phosphate + Xanthosine | periplasm | 3.1.3.5 | WP_058798411.1 | -
5'-nucleotidase (IMP) | H2O + IMP => Inosine + Phosphate | periplasm | 3.1.3.5 | WP_058798411.1 | -
5'-nucleotidase (dIMP) (periplasm) | DIMP + H2O => Deoxyinosine + Phosphate | periplasm | - | WP_058798411.1 | -
5'-nucleotidase (dUMP) | DUMP + H2O => Deoxyuridine + Phosphate | periplasm | 3.1.3.89 | WP_058798411.1 | -
5'-nucleotidase (UMP) | H2O + UMP => Phosphate + Uridine | periplasm | 3.1.3.5 | WP_058798411.1 | -
5'-nucleotidase (dCMP) | DCMP + H2O => Deoxycytidine + Phosphate | periplasm | 3.1.3.89 | WP_058798411.1 | -
5'-nucleotidase (CMP) | CMP + H2O => Cytidine + Phosphate | cytosol | 3.1.3.91 | WP_058796356.1 or WP_058798411.1 or WP_082668918.1 | -
Cytidine deaminase | Cytidine + H+ + H2O => Ammonium + Uridine | cytosol | 3.5.4.5 | WP_058798399.1 | -
Cytidine kinase (GTP) | Cytidine + GTP => CMP + GDP + H+ | cytosol | 2.7.1.48 | WP_049865267.1 | -
5'-nucleotidase (CMP) | CMP + H2O => Cytidine + Phosphate | periplasm | 3.1.3.91 | WP_058798411.1 | -
5'-nucleotidase (dTMP) | DTMP + H2O => Phosphate + Thymidine | periplasm | 3.1.3.89 | WP_058798411.1 | -
5'-nucleotidase (dAMP) | DAMP + H2O => Deoxyadenosine + Phosphate | periplasm | 3.1.3.89 | WP_058798411.1 | -
5'-nucleotidase (AMP) | AMP + H2O => Adenosine + Phosphate | cytosol | 3.1.3.5 | WP_058796356.1 or WP_058798411.1 or WP_082668918.1 | -
Adenosine deaminase | Adenosine + H+ + H2O => Inosine + Ammonium | cytosol | 3.5.4.4 | WP_058796864.1 | -
Adenosine kinase | Adenosine + ATP => ADP + AMP + H+ | cytosol | 2.7.1.74 | WP_058795179.1 | -
5'-nucleotidase (AMP) | AMP + H2O => Adenosine + Phosphate | periplasm | 3.1.3.5 | WP_058798411.1 | -
5'-nucleotidase (dGMP) | DGMP + H2O => Deoxyguanosine + Phosphate | periplasm | 3.1.3.89 | WP_058798411.1 | -
5'-nucleotidase (GMP) | GMP + H2O => Guanosine + Phosphate | periplasm | 3.1.3.5 | WP_058798411.1 | -
Nucleoside-triphosphatase (GTP) | GTP + H2O => GDP + H+ + Phosphate | cytosol | 3.6.5.6 | WP_058796943.1 | -
Nucleoside triphosphate pyrophosphorylase (gtp) | GTP + H2O => GMP + H+ + Diphosphate | cytosol | 3.6.1.8 | WP_058796488.1 or WP_058797462.1 | -
Nucleoside triphosphate pyrophosphorylase (atp) | ATP + H2O => AMP + H+ + Diphosphate | cytosol | 3.6.1.8 | WP_058797462.1 | -
Nucleoside triphosphate tripolyhydrolase | GTP + H2O => Guanosine + Inorganic triphosphate | cytosol | - | WP_058794979.1 or WP_058795638.1 | -
Ribonucleoside-diphosphate reductase (ADP) | ADP + Reduced thioredoxin => DADP + H2O + Oxidized thioredoxin | cytosol | 1.17.4.1 | trxA [WP_010387092_1] or (WP_058795492.1 and WP_058795493.1) or (trxA [WP_010387092_1] and WP_058795492.1 and WP_058795493.1) | -
Deoxyadenylate kinase | ATP + DAMP <=> ADP + DADP | cytosol | 2.7.4.3 | WP_058795179.1 or WP_058796240.1 | -
Nucleoside-diphosphate kinase (ATP:dADP) | ATP + DADP <=> ADP + DATP | cytosol | 2.7.4.6 | WP_058795179.1 or WP_058796320.1 | -
DATP amine hydrolysis (spontaneous) | DATP + H+ + H2O => DITP + Ammonium | cytosol | - | none (spontaneous) | -
Nucleoside triphosphate pyrophosphorylase (ditp) | DITP + H2O => DIMP + H+ + Diphosphate | cytosol | 3.6.1.66 | WP_058797251.1 | -
5'-nucleotidase (dIMP) | DIMP + H2O => Deoxyinosine + Phosphate | cytosol | - | WP_058796356.1 | -
Nucleoside triphosphate pyrophosphorylase (datp) | DATP + H2O => DAMP + H+ + Diphosphate | cytosol | 3.6.1.19 | WP_058797462.1 or WP_058798915.1 | -
5'-nucleotidase (dAMP) | DAMP + H2O => Deoxyadenosine + Phosphate | cytosol | 3.1.3.89 | WP_058796356.1 or WP_058798411.1 or WP_082668918.1 | -
Deoxyadenosine deaminase | Deoxyadenosine + H+ + H2O => Deoxyinosine + Ammonium | cytosol | 3.5.4.4 | WP_058796864.1 | -
Ribonucleoside-diphosphate reductase (GDP) | GDP + Reduced thioredoxin => DGDP + H2O + Oxidized thioredoxin | cytosol | 1.17.4.1 | trxA [WP_010387092_1] or (WP_058795492.1 and WP_058795493.1) or (trxA [WP_010387092_1] and WP_058795492.1 and WP_058795493.1) | -
Deoxyguanylate kinase (dGMP:ATP) | ATP + DGMP <=> ADP + DGDP | cytosol | 2.7.4.8 | WP_058796411.1 | -
Nucleoside-diphosphate kinase (ATP:dGDP) | ATP + DGDP <=> ADP + DGTP | cytosol | 2.7.4.6 | WP_058795179.1 or WP_058796320.1 | -
Nucleoside triphosphate pyrophosphorylase (dgtp) | DGTP + H2O => DGMP + H+ + Diphosphate | cytosol | 3.6.1.19 | WP_058796488.1 or WP_058797462.1 | -
5'-nucleotidase (dGMP) | DGMP + H2O => Deoxyguanosine + Phosphate | cytosol | 3.1.3.89 | WP_058796356.1 or WP_058798411.1 or WP_082668918.1 | -
Nucleoside triphosphate tripolyhydrolase | DGTP + H2O => Deoxyguanosine + Inorganic triphosphate | cytosol | 3.1.5.1 | WP_058794979.1 or WP_058795638.1 | -
Ribonucleoside-diphosphate reductase (UDP) | Reduced thioredoxin + UDP => DUDP + H2O + Oxidized thioredoxin | cytosol | 1.17.4.1 | trxA [WP_010387092_1] or (WP_058795492.1 and WP_058795493.1) or (trxA [WP_010387092_1] and WP_058795492.1 and WP_058795493.1) | -
Ribonucleoside-triphosphate reductase (ATP) (flavodoxin) | ATP + Flavodoxin (reduced) - obsolete => DATP + H2O + Flavodoxin (oxidized) - obsolete | cytosol | - | - | -

Genes: WP_082668918.1, WP_058796864.1, WP_058795179.1, WP_058797643.1, WP_058798241.1, WP_058795718.1, WP_058796593.1, WP_058796015.1, WP_058796142.1, WP_058795482.1, WP_058797280.1, WP_058798399.1, WP_049865267.1, WP_058795486.1, WP_058796240.1, dcd, WP_058796411.1, WP_058795054.1, WP_058795866.1, WP_058795920.1, WP_058796403.1, WP_058796492.1, WP_058796493.1, WP_058796550.1, WP_058796680.1, WP_058797163.1, WP_058797181.1, WP_058797635.1, WP_058797812.1, WP_058798106.1, WP_058798269.1, WP_058798629.1, WP_058798744.1, WP_058798972.1, WP_082668987.1, WP_058795684.1, PRUB_RS25395, WP_049865738.1, PRUB_RS02010, WP_058796663.1, PRUB_RS02000, WP_058797844.1, WP_058797852.1, WP_058796320.1, WP_058796029.1, WP_058796356.1, WP_058796522.1, WP_058798411.1, yjjX, WP_058796943.1, WP_058796488.1, WP_058797462.1, WP_058797251.1, WP_058798915.1, WP_058794979.1, WP_058795638.1, WP_058795675.1, WP_082669001.1, WP_082669050.1, WP_058798400.1, trxA, WP_058795492.1, WP_058795493.1, WP_058795499.1, WP_058797468.1, pyrH, upp, WP_058797516.1